Organism: Chitinolyticbacter meiyuanensis SYBC-H1, genome GCF_008033135.1 (Betaproteobacteria); 11 of 18 orthologous groups of one pathway present.

- Pgi, Glucose-6-phosphate isomerase (COG0166; EC 5.3.1.9): FLM21_RS17090 (WP_148716723.1, 548 aa)
- PfkA, 6-phosphofructokinase, ATP- or PPi-dependent (COG0205; EC 2.7.1.11;EC 2.7.1.90): FLM21_RS05655 (WP_148714629.1, 415 aa)
- RbsK, 6-phosphofructokinase, ribokinase family (COG0524; EC 2.7.1.11): FLM21_RS00775 (WP_148713738.1, 313 aa), FLM21_RS04460 (WP_148714414.1, 301 aa), FLM21_RS09945 (WP_148715416.1, 297 aa), FLM21_RS18990 (WP_148717074.1, 309 aa)
- Fba, Fructose bisphosphate aldolase, class II (COG0191; EC 4.1.2.13): FLM21_RS04385 (WP_148714401.1, 352 aa)
- TpiA, Triosephosphate isomerase (COG0149; EC 5.3.1.1): FLM21_RS17360 (WP_148716773.1, 238 aa)
- GapA, Glyceraldehyde-3-phosphate dehydrogenase (COG0057; EC 1.2.1.12): FLM21_RS17060 (WP_148716717.1, 334 aa)
- Pgk, 3-phosphoglycerate kinase (COG0126; EC 2.7.2.3): FLM21_RS03780 (WP_148714292.1, 410 aa)
- GpmA, Phosphoglycerate mutase, BPG-dependent (COG0588; EC 5.4.2.11): FLM21_RS07610 (WP_148714997.1, 232 aa)
- GpmI, Phosphoglycerate mutase, BPG-independent (COG0696; EC 5.4.2.12): FLM21_RS05550 (WP_148714610.1, 515 aa)
- Eno, Enolase (COG0148; EC 4.2.1.11): FLM21_RS13450 (WP_148716061.1, 431 aa)
- PykF, Pyruvate kinase (COG0469; EC 2.7.1.40): FLM21_RS08660 (WP_148715190.1, 478 aa)
Not found in this genome: Glk (COG0837), Hxk (COG5026), OxdD (COG2140), Pfk2 (COG4809), Fba1 (COG3588), FbaB (COG1830), ApgM (COG3635)

Pathway or system: Glycolysis.
